One subsystem of EMBL GEMs Pontibacter ummariensis NKM1, a genome-scale metabolic model of Pontibacter ummariensis NKM1: 29 reactions and 20 genes.
The model file names no subsystems; reactions are grouped by the subsystem or pathway that their identifiers have in BiGG, VMH, KEGG or MetaCyc, so a group may be only a fragment of its pathway.

1. L-alanyl-gamma-glutamate epimerase, EC 5.1.1.20
   L-alanine-D-glutamate ⇌ L-alanine-L-glutamate  (cytosol)
   Genes: WP_089317394.1 or WP_089317457.1

2. L-alanyl-gamma-L-glutamate peptidase, EC 3.4.13.18
   L-alanine-L-glutamate + H2O → L-Alanine + L-Glutamate  (cytosol)
   Genes: WP_089319647.1

3. Murein D,D-endopeptidase (murein5px4p) (periplasm)
   H2O + Two disacharide linked murein units, pentapeptide crosslinked tetrapeptide (A2pm->D-ala) (middle of chain) → Two linked disacharide pentapeptide and tetrapeptide murein units (uncrosslinked, middle of chain)  (periplasm)
   Genes: WP_089319461.1

4. Murein D,D-endopeptidase (murein4px4px4p) (periplasm)
   H2O + Three disacharide linked murein units (tetrapeptide crosslinked tetrapeptide (A2pm->D-ala) & tetrapeptide corsslinked tetrapeptide (A2pm->D-ala)) (middle of chain) → Three disacharide linked murein units (tetrapeptide crosslinked tetrapeptide (A2pm->D-ala), one uncrosslinked tetrapaptide) (middle of chain)  (periplasm)
   Genes: WP_089319461.1

5. Murein lytic transglycosylase (murein4px4p4p) (periplasm)
   Three disacharide linked murein units (tetrapeptide crosslinked tetrapeptide (A2pm->D-ala), one uncrosslinked tetrapaptide) (middle of chain) → N-Acetyl-D-glucosamine(anhydrous)N-Acetylmuramyl-tetrapeptide + Two disacharide linked murein units, tetrapeptide corsslinked tetrapeptide (A2pm->D-ala) (middle of chain)  (periplasm)
   Genes: WP_089320180.1

6. GlcNAc-anhMurNAc tetrapeptide transport in via proton symport (periplasm)
   N-Acetyl-D-glucosamine(anhydrous)N-Acetylmuramyl-tetrapeptide [periplasm] + H+ [periplasm] → N-Acetyl-D-glucosamine(anhydrous)N-Acetylmuramyl-tetrapeptide [cytosol] + H+ [cytosol]

7. N-Acetyl-D-glucosamine(anhydrous)N-Acetylmuramyl-tetrapeptide amidase
   N-Acetyl-D-glucosamine(anhydrous)N-Acetylmuramyl-tetrapeptide + H2O → L-alanine-D-glutamate-meso-2,6-diaminoheptanedioate-D-alanine + N-Acetyl-D-glucosamine(anhydrous)N-Acetylmuramic acid  (cytosol)
   Genes: WP_089317377.1 or WP_089317393.1

8. UDP-N-acetylmuramate:L-alanyl-gamma-D-glutamyl-meso-diaminopimelate-D-alanine ligase
   L-alanine-D-glutamate-meso-2,6-diaminoheptanedioate-D-alanine + ATP + UDP-N-acetylmuramate → ADP + H+ + Phosphate + UDP-N-acetylmuramoyl-L-alanyl-D-gamma-glutamyl-meso-2,6-diaminopimelate-D-alanine  (cytosol)
   Genes: WP_089320810.1

9. UDP-N-acetylmuramoyl-L-alanyl-D-gamma-glutamyl-meso-2,6-diaminopimelate-D-alanine L,D-carboxypeptidase
   H2O + UDP-N-acetylmuramoyl-L-alanyl-D-gamma-glutamyl-meso-2,6-diaminopimelate-D-alanine → D-Alanine + UDP-N-acetylmuramoyl-L-alanyl-D-gamma-glutamyl-meso-2,6-diaminopimelate  (cytosol)

10. N-Acetyl-D-glucosamine(anhydrous)N-Acetylmuramyl beta -1,4-N-acetylglucosaminidase
   N-Acetyl-D-glucosamine(anhydrous)N-Acetylmuramic acid + H2O → N-Acetyl-D-glucosamine + 1,6-anhydrous-N-Acetylmuramate  (cytosol)
   Genes: WP_089319430.1 or WP_089320563.1

11. N-acetylglucosamine kinase, EC 2.7.1.59
   N-Acetyl-D-glucosamine + ATP → N-Acetyl-D-glucosamine 6-phosphate + ADP + H+  (cytosol)

12. 1,6-anhydrous-N-Acetylmuramate kinase
   1,6-anhydrous-N-Acetylmuramate + ATP + H2O → N-acetylmuramate 6-phosphate + ADP + H+  (cytosol)
   Genes: WP_089319754.1

13. N-Acetyl-D-glucosamine(anhydrous)N-Acetylmuramyl-tetrapeptide L,D-carboxypeptidase
   N-Acetyl-D-glucosamine(anhydrous)N-Acetylmuramyl-tetrapeptide + H2O → D-Alanine + N-Acetyl-D-glucosamine(anhydrous)N-Acetylmuramyl-tripeptide  (cytosol)

14. N-Acetyl-D-glucosamine(anhydrous)N-Acetylmuramyl-tripeptide amidase
   N-Acetyl-D-glucosamine(anhydrous)N-Acetylmuramyl-tripeptide + H2O → L-alanine-D-glutamate-meso-2,6-diaminoheptanedioate + N-Acetyl-D-glucosamine(anhydrous)N-Acetylmuramic acid  (cytosol)
   Genes: WP_089317377.1 or WP_089317393.1

15. UDP-N-acetylmuramate:L-alanyl-gamma-D-glutamyl-meso-diaminopimelate ligase
   L-alanine-D-glutamate-meso-2,6-diaminoheptanedioate + ATP + UDP-N-acetylmuramate → ADP + H+ + Phosphate + UDP-N-acetylmuramoyl-L-alanyl-D-gamma-glutamyl-meso-2,6-diaminopimelate  (cytosol)
   Genes: WP_089320810.1

16. N-Acetyl-D-glucosamine(anhydrous)N-Acetylmuramyl-tripeptide beta -1,4-N-acetylglucosaminidase
   N-Acetyl-D-glucosamine(anhydrous)N-Acetylmuramyl-tripeptide + H2O → N-Acetyl-D-glucosamine + 1,6-anhydrous-N-Acetylmuramyl-tripeptide  (cytosol)
   Genes: WP_089319430.1 or WP_089320563.1

17. Anhydrous-N-Acetylmuramyl-tripeptide amidase
   1,6-anhydrous-N-Acetylmuramyl-tripeptide + H2O → L-alanine-D-glutamate-meso-2,6-diaminoheptanedioate + 1,6-anhydrous-N-Acetylmuramate  (cytosol)
   Genes: WP_089317377.1 or WP_089317393.1

18. N-Acetyl-D-glucosamine(anhydrous)N-Acetylmuramyl-tetrapeptide beta -1,4-N-acetylglucosaminidase
   N-Acetyl-D-glucosamine(anhydrous)N-Acetylmuramyl-tetrapeptide + H2O → N-Acetyl-D-glucosamine + 1,6-anhydrous-N-Acetylmuramyl-tetrapeptide  (cytosol)
   Genes: WP_089319430.1 or WP_089320563.1

19. Anhydrous-N-Acetylmuramyl-tetrapeptide amidase
   1,6-anhydrous-N-Acetylmuramyl-tetrapeptide + H2O → L-alanine-D-glutamate-meso-2,6-diaminoheptanedioate-D-alanine + 1,6-anhydrous-N-Acetylmuramate  (cytosol)
   Genes: WP_089317377.1 or WP_089317393.1

20. Murein D,D-endopeptidase (murein4px4p) (periplasm)
   H2O + Two disacharide linked murein units, tetrapeptide corsslinked tetrapeptide (A2pm->D-ala) (middle of chain) → Two linked disacharide tetrapeptide murein units (uncrosslinked, middle of chain)  (periplasm)
   Genes: WP_089319461.1

21. Murein lytic transglycosylase (murein4p4p) (periplasm)
   Two linked disacharide tetrapeptide murein units (uncrosslinked, middle of chain) → 2 N-Acetyl-D-glucosamine(anhydrous)N-Acetylmuramyl-tetrapeptide  (periplasm)
   Genes: WP_089320180.1

22. Murein L,D-endopeptidase (murein3px3p) (periplasm)
   H2O + Two disacharide linked murein units, tripeptide crosslinked tripeptide (A2pm->A2pm) (middle of chain) → Two linked disacharide tripeptide murein units (uncrosslinked, middle of chain)  (periplasm)
   Genes: WP_089317884.1 or WP_089318078.1 or WP_089318278.1 or WP_089318544.1 or WP_089319359.1 or WP_089320176.1 or WP_089320199.1 or WP_089320243.1 or WP_089320619.1

23. Murein lytic transglycosylase (murein3p3p) (periplasm)
   Two linked disacharide tripeptide murein units (uncrosslinked, middle of chain) → 2 N-Acetyl-D-glucosamine(anhydrous)N-Acetylmuramyl-tripeptide  (periplasm)
   Genes: WP_089320180.1

24. N-Acetyl-D-glucosamine(anhydrous)N-Acetylmuramyl-tripeptide amidase (periplasm)
   N-Acetyl-D-glucosamine(anhydrous)N-Acetylmuramyl-tripeptide + H2O → L-alanine-D-glutamate-meso-2,6-diaminoheptanedioate + N-Acetyl-D-glucosamine(anhydrous)N-Acetylmuramic acid  (periplasm)
   Genes: WP_089317377.1

25. Tripeptide (LalaDgluMdap) transport via ABC system (periplasm)
   ATP [cytosol] + H2O [cytosol] + L-alanine-D-glutamate-meso-2,6-diaminoheptanedioate [periplasm] → L-alanine-D-glutamate-meso-2,6-diaminoheptanedioate [cytosol] + ADP [cytosol] + H+ [cytosol] + Phosphate [cytosol]

26. GlcNAc-anhMurNAc transport in via proton symport (periplasm)
   N-Acetyl-D-glucosamine(anhydrous)N-Acetylmuramic acid [periplasm] + H+ [periplasm] → N-Acetyl-D-glucosamine(anhydrous)N-Acetylmuramic acid [cytosol] + H+ [cytosol]

27. GlcNAc-anhMurNAc tripeptide transport in via proton symport (periplasm)
   N-Acetyl-D-glucosamine(anhydrous)N-Acetylmuramyl-tripeptide [periplasm] + H+ [periplasm] → N-Acetyl-D-glucosamine(anhydrous)N-Acetylmuramyl-tripeptide [cytosol] + H+ [cytosol]

28. Murein L,D-endopeptidase (murein5px3p) (periplasm)
   H2O + Two disacharide linked murein units, pentapeptide corsslinked tripeptide (A2pm->A2pm) (middle of chain) → Two linked disacharide pentapeptide and tripeptide murein units (uncrosslinked, middle of chain)  (periplasm)
   Genes: WP_089317884.1 or WP_089318078.1 or WP_089318278.1 or WP_089318544.1 or WP_089319359.1 or WP_089320176.1 or WP_089320199.1 or WP_089320243.1 or WP_089320619.1

29. Murein lytic transglycosylase (murein4p3p) (periplasm)
   Two linked disacharide tetrapeptide and tripeptide murein units (uncrosslinked, middle of chain) → N-Acetyl-D-glucosamine(anhydrous)N-Acetylmuramyl-tripeptide + N-Acetyl-D-glucosamine(anhydrous)N-Acetylmuramyl-tetrapeptide  (periplasm)
   Genes: WP_089320180.1

Subsystem: Murein Recycling